A KEGG organism pathway
Organism: Juglans regia (English walnut) (Eukaryotes > Plants > Eudicots > Walnut family)
Genes are placed on KEGG's reference pathway by orthology. The organism may not use every step.

## Reaction sequence 1 (genes listed for only part of it)
1) L-Phenylalanine => trans-Cinnamate. L-Phenylalanine <=> trans-Cinnamate + Ammonia (R00697, EC 4.3.1.24). Catalysed by phenylalanine ammonia-lyase: 108988497, 108995854, 108997102, 109008959, 109009407, 109017562, 109021248, 118349603, 118349731.
2) trans-Cinnamate => 4-Coumarate. trans-Cinnamate + [Reduced NADPH---hemoprotein reductase] + Oxygen <=> 4-Coumarate + [Oxidized NADPH---hemoprotein reductase] + H2O (R02253, EC 1.14.14.91). Catalysed by trans-cinnamate 4-monooxygenase: 108993196, 108996947, 108996955, 109002391.
3) New starting compound: L-Tyrosine => 4-Coumarate. Reaction R00737. No gene is listed for this step.
4) 4-Coumarate => p-Coumaroyl-CoA. ATP + 4-Coumarate + CoA <=> AMP + Diphosphate + p-Coumaroyl-CoA (R01616, EC 6.2.1.12). Catalysed by 4-coumarate--CoA ligase: 108980442, 108982339, 108986343, 108986576, 108986577, 108988342, 108992542, 108998277, 108998878, 108998879, 108998911, 109003193, 109008312, 109020728.
5) p-Coumaroyl-CoA => 4-Hydroxycinnamyl aldehyde. 4-Hydroxycinnamyl aldehyde + CoA + NADP+ <=> p-Coumaroyl-CoA + NADPH + H+ (R01615, EC 1.2.1.44). Catalysed by cinnamoyl-CoA reductase: 109010062, 109010995.
6) 4-Hydroxycinnamyl aldehyde => 4-Coumaryl alcohol. 4-Hydroxycinnamyl aldehyde + NADPH + H+ <=> 4-Coumaryl alcohol + NADP+ (R07437, EC 1.1.1.195). Catalysed by cinnamyl-alcohol dehydrogenase: 108992460, 108992461, 108992462, 108992463, 108993676, 108994266, 108996320, 109014223, 109019241; cinnamyl-alcohol dehydrogenase: 108981442.
7) From the product of step 4: p-Coumaroyl-CoA => 4-Coumaroylshikimate. p-Coumaroyl-CoA + Shikimate <=> CoA + 4-Coumaroylshikimate (R02416, EC 2.3.1.133). Catalysed by shikimate O-hydroxycinnamoyltransferase: 108979112, 108979504, 108979956, 108979957, 108979963, 108981731, 108981736, 108985317, 108985506, 108985508, 108988418, 108988419, 108988428, 108988430, 108988434, 108999688, 109005487, 109008231, 109009540, 109010986, 109020915, 118344177, 118349317.
8) 4-Coumaroylshikimate => 5-O-Caffeoylshikimic acid. 4-Coumaroylshikimate + [Reduced NADPH---hemoprotein reductase] + Oxygen <=> 5-O-Caffeoylshikimic acid + [Oxidized NADPH---hemoprotein reductase] + H2O (R06582, EC 1.14.14.96). Catalysed by 5-O-(4-coumaroyl)-D-quinate 3'-monooxygenase: 109008126, 109008127, 109019007.
9) 5-O-Caffeoylshikimic acid => Caffeoyl-CoA. 5-O-Caffeoylshikimic acid + CoA <=> Caffeoyl-CoA + Shikimate (R07433, EC 2.3.1.133). Catalysed by shikimate O-hydroxycinnamoyltransferase: 108979112, 108979504, 108979956, 108979957, 108979963, 108981731, 108981736, 108985317, 108985506, 108985508, 108988418, 108988419, 108988428, 108988430, 108988434, 108999688, 109005487, 109008231, 109009540, 109010986, 109020915, 118344177, 118349317.
10) Caffeoyl-CoA => Feruloyl-CoA. S-Adenosyl-L-methionine + Caffeoyl-CoA <=> S-Adenosyl-L-homocysteine + Feruloyl-CoA (R01942, EC 2.1.1.104). Catalysed by caffeoyl-CoA O-methyltransferase: 108988942, 108989769, 108989770, 108999180.
11) Feruloyl-CoA => Coniferyl aldehyde. Coniferyl aldehyde + CoA + NADP+ <=> Feruloyl-CoA + NADPH + H+ (R02193, EC 1.2.1.44). Catalysed by cinnamoyl-CoA reductase: 109010062, 109010995.
12) Coniferyl aldehyde => Coniferyl alcohol. Coniferyl alcohol + NADP+ <=> Coniferyl aldehyde + NADPH + H+ (R02593, EC 1.1.1.195). Catalysed by cinnamyl-alcohol dehydrogenase: 108992460, 108992461, 108992462, 108992463, 108993676, 108994266, 108996320, 109014223, 109019241; cinnamyl-alcohol dehydrogenase: 108981442.
13) From the product of step 11: Coniferyl aldehyde => 5-Hydroxyconiferaldehyde. Coniferyl aldehyde + NADPH + H+ + Oxygen <=> 5-Hydroxyconiferaldehyde + NADP+ + H2O (R06572, EC 1.14.13.-). Catalysed by ferulate-5-hydroxylase: 108992054, 109010690.
14) 5-Hydroxyconiferaldehyde => Sinapoyl aldehyde. 5-Hydroxyconiferaldehyde + S-Adenosyl-L-methionine <=> Sinapoyl aldehyde + S-Adenosyl-L-homocysteine (R06576, EC 2.1.1.68). Catalysed by caffeic acid 3-O-methyltransferase / acetylserotonin O-methyltransferase / flavone 3'-O-methyltransferase: 108981438, 108984504, 108984894, 108988282, 108988354, 108996985, 108997950, 109001928, 109007527, 109016296, 109017756, 109019627, 109019628, 118343751.
15) Sinapoyl aldehyde => Sinapyl alcohol. Sinapyl alcohol + NADP+ <=> Sinapoyl aldehyde + NADPH + H+ (R03918, EC 1.1.1.195). Catalysed by cinnamyl-alcohol dehydrogenase: 108992460, 108992461, 108992462, 108992463, 108993676, 108994266, 108996320, 109014223, 109019241; cinnamyl-alcohol dehydrogenase: 108981442.

## Further reactions
trans-Cinnamate => Cinnamoyl-CoA. ATP + trans-Cinnamate + CoA <=> AMP + Diphosphate + Cinnamoyl-CoA (R02255, EC 6.2.1.12). Catalysed by 4-coumarate--CoA ligase: 108980442, 108982339, 108986343, 108986576, 108986577, 108988342, 108992542, 108998277, 108998878, 108998879, 108998911, 109003193, 109008312, 109020728.
Cinnamoyl-CoA => Cinnamaldehyde. Cinnamaldehyde + CoA + NADP+ <=> Cinnamoyl-CoA + NADPH + H+ (R02506, EC 1.2.1.44). Catalysed by cinnamoyl-CoA reductase: 109010062, 109010995.
Cinnamoyl-CoA => p-Coumaroyl-CoA. Cinnamoyl-CoA + [Reduced NADPH---hemoprotein reductase] + Oxygen <=> p-Coumaroyl-CoA + [Oxidized NADPH---hemoprotein reductase] + H2O (R08815, EC 1.14.14.91). Catalysed by trans-cinnamate 4-monooxygenase: 108993196, 108996947, 108996955, 109002391.
p-Coumaroyl-CoA => p-Coumaroyl quinic acid. p-Coumaroyl-CoA + Quinate <=> CoA + p-Coumaroyl quinic acid (R07432, EC 2.3.1.133). Catalysed by shikimate O-hydroxycinnamoyltransferase: 108979112, 108979504, 108979956, 108979957, 108979963, 108981731, 108981736, 108985317, 108985506, 108985508, 108988418, 108988419, 108988428, 108988430, 108988434, 108999688, 109005487, 109008231, 109009540, 109010986, 109020915, 118344177, 118349317.
p-Coumaroyl quinic acid => Chlorogenate. p-Coumaroyl quinic acid + [Reduced NADPH---hemoprotein reductase] + Oxygen <=> Chlorogenate + [Oxidized NADPH---hemoprotein reductase] + H2O (R04342, EC 1.14.14.96). Catalysed by 5-O-(4-coumaroyl)-D-quinate 3'-monooxygenase: 109008126, 109008127, 109019007.
Chlorogenate => Caffeoyl-CoA. Caffeoyl-CoA + Quinate <=> CoA + Chlorogenate (R01945, EC 2.3.1.133). Catalysed by shikimate O-hydroxycinnamoyltransferase: 108979112, 108979504, 108979956, 108979957, 108979963, 108981731, 108981736, 108985317, 108985506, 108985508, 108988418, 108988419, 108988428, 108988430, 108988434, 108999688, 109005487, 109008231, 109009540, 109010986, 109020915, 118344177, 118349317.
Caffeoyl-CoA => Caffeic aldehyde. Caffeic aldehyde + CoA + NADP+ <=> Caffeoyl-CoA + NADPH + H+ (R01941, EC 1.2.1.44). Catalysed by cinnamoyl-CoA reductase: 109010062, 109010995.
Caffeic aldehyde => Caffeyl alcohol. Caffeic aldehyde + NADPH + H+ <=> Caffeyl alcohol + NADP+ (R06571, EC 1.1.1.195). Catalysed by cinnamyl-alcohol dehydrogenase: 108992460, 108992461, 108992462, 108992463, 108993676, 108994266, 108996320, 109014223, 109019241.
Caffeyl alcohol => Coniferyl alcohol. Caffeyl alcohol + S-Adenosyl-L-methionine <=> Coniferyl alcohol + S-Adenosyl-L-homocysteine (R06575, EC 2.1.1.68). Catalysed by caffeic acid 3-O-methyltransferase / acetylserotonin O-methyltransferase / flavone 3'-O-methyltransferase: 108981438, 108984504, 108984894, 108988282, 108988354, 108996985, 108997950, 109001928, 109007527, 109016296, 109017756, 109019627, 109019628, 118343751.
Coniferyl alcohol => Coniferin. UDP-glucose + Coniferyl alcohol <=> UDP + Coniferin (R02594, EC 2.4.1.111). Catalysed by coniferyl-alcohol glucosyltransferase: 108991235, 108991273, 108995304, 108995305.
Coniferyl alcohol <=> Guaiacyl lignin (R02596, EC 1.11.1.7). Catalysed by peroxidase: 108979079, 108979327, 108979445, 108979685, 108979790, 108980296, 108981424, 108981686, 108982099, 108982307, 108982758, 108983137, 108984222, 108984927, 108985677, 108986241, 108986243, 108986244, 108987099, 108988382, 108988546, 108988550, 108989194, 108989409, 108989957, 108989963, 108990584, 108991044, 108991316, 108991758, 108991945, 108991997, 108992318, 108992831, 108993550, 108993893, 108995760, 108996632, 108996761, 108996904, 108996919, 108996920, 108996989, 108997027, 108997653, 108998935, 108999285, 108999320, 109000934, 109001609, 109001633, 109001634, 109003691, 109004171, 109004411, 109005121, 109005199, 109005372, 109005406, 109005636, 109006124, 109006235, 109006470, 109006744, 109006824, 109006832, 109007078, 109007091, 109007092, 109007093, 109007523, 109007603, 109007617, 109007685, 109008841, 109009576, 109010773, 109011145, 109011226, 109011944, 109013790, 109020639, 109020700, 109020926, 109020930, 109021383, 109021385, 109021437; peroxiredoxin 6: 109001164.
Coniferyl alcohol => 5-Hydroxyconiferyl alcohol. Coniferyl alcohol + NADPH + H+ + Oxygen <=> 5-Hydroxyconiferyl alcohol + NADP+ + H2O (R06573, EC 1.14.13.-). Catalysed by ferulate-5-hydroxylase: 108992054, 109010690.
5-Hydroxyconiferyl alcohol => Sinapyl alcohol. 5-Hydroxyconiferyl alcohol + S-Adenosyl-L-methionine <=> Sinapyl alcohol + S-Adenosyl-L-homocysteine (R06577, EC 2.1.1.68). Catalysed by caffeic acid 3-O-methyltransferase / acetylserotonin O-methyltransferase / flavone 3'-O-methyltransferase: 108981438, 108984504, 108984894, 108988282, 108988354, 108996985, 108997950, 109001928, 109007527, 109016296, 109017756, 109019627, 109019628, 118343751.
Sinapyl alcohol => Syringin. UDP-glucose + Sinapyl alcohol <=> UDP + Syringin (R03605, EC 2.4.1.111). Catalysed by coniferyl-alcohol glucosyltransferase: 108991235, 108991273, 108995304, 108995305.
Sinapyl alcohol <=> Syringyl lignin (R03919, EC 1.11.1.7). Catalysed by peroxidase: 108979079, 108979327, 108979445, 108979685, 108979790, 108980296, 108981424, 108981686, 108982099, 108982307, 108982758, 108983137, 108984222, 108984927, 108985677, 108986241, 108986243, 108986244, 108987099, 108988382, 108988546, 108988550, 108989194, 108989409, 108989957, 108989963, 108990584, 108991044, 108991316, 108991758, 108991945, 108991997, 108992318, 108992831, 108993550, 108993893, 108995760, 108996632, 108996761, 108996904, 108996919, 108996920, 108996989, 108997027, 108997653, 108998935, 108999285, 108999320, 109000934, 109001609, 109001633, 109001634, 109003691, 109004171, 109004411, 109005121, 109005199, 109005372, 109005406, 109005636, 109006124, 109006235, 109006470, 109006744, 109006824, 109006832, 109007078, 109007091, 109007092, 109007093, 109007523, 109007603, 109007617, 109007685, 109008841, 109009576, 109010773, 109011145, 109011226, 109011944, 109013790, 109020639, 109020700, 109020926, 109020930, 109021383, 109021385, 109021437; peroxiredoxin 6: 109001164.
5-Hydroxyconiferyl alcohol <=> 5-Hydroxy-guaiacyl lignin (R07443, EC 1.11.1.7). Catalysed by peroxidase: 108979079, 108979327, 108979445, 108979685, 108979790, 108980296, 108981424, 108981686, 108982099, 108982307, 108982758, 108983137, 108984222, 108984927, 108985677, 108986241, 108986243, 108986244, 108987099, 108988382, 108988546, 108988550, 108989194, 108989409, 108989957, 108989963, 108990584, 108991044, 108991316, 108991758, 108991945, 108991997, 108992318, 108992831, 108993550, 108993893, 108995760, 108996632, 108996761, 108996904, 108996919, 108996920, 108996989, 108997027, 108997653, 108998935, 108999285, 108999320, 109000934, 109001609, 109001633, 109001634, 109003691, 109004171, 109004411, 109005121, 109005199, 109005372, 109005406, 109005636, 109006124, 109006235, 109006470, 109006744, 109006824, 109006832, 109007078, 109007091, 109007092, 109007093, 109007523, 109007603, 109007617, 109007685, 109008841, 109009576, 109010773, 109011145, 109011226, 109011944, 109013790, 109020639, 109020700, 109020926, 109020930, 109021383, 109021385, 109021437; peroxiredoxin 6: 109001164.
Caffeic aldehyde => Coniferyl aldehyde. Caffeic aldehyde + S-Adenosyl-L-methionine <=> Coniferyl aldehyde + S-Adenosyl-L-homocysteine (R06574, EC 2.1.1.68). Catalysed by caffeic acid 3-O-methyltransferase / acetylserotonin O-methyltransferase / flavone 3'-O-methyltransferase: 108981438, 108984504, 108984894, 108988282, 108988354, 108996985, 108997950, 109001928, 109007527, 109016296, 109017756, 109019627, 109019628, 118343751.
Coniferyl aldehyde => Ferulate. Coniferyl aldehyde + H2O + NAD+ <=> Ferulate + NADH + H+ (R05700, EC 1.2.1.68). Catalysed by coniferyl-aldehyde dehydrogenase: 108992687, 108992688, 108997880, 108997881, 109004652, 109004654, 109004656.
Ferulate => Feruloyl-CoA. ATP + Ferulate + CoA <=> AMP + Diphosphate + Feruloyl-CoA (R02194, EC 6.2.1.12). Catalysed by 4-coumarate--CoA ligase: 108980442, 108982339, 108986343, 108986576, 108986577, 108988342, 108992542, 108998277, 108998878, 108998879, 108998911, 109003193, 109008312, 109020728.
5-Hydroxyferuloyl-CoA => 5-Hydroxyconiferaldehyde. 5-Hydroxyferuloyl-CoA + NADPH + H+ <=> 5-Hydroxyconiferaldehyde + CoA + NADP+ (R06569, EC 1.2.1.44). Catalysed by cinnamoyl-CoA reductase: 109010062, 109010995.
5-Hydroxyconiferaldehyde => 5-Hydroxyconiferyl alcohol. 5-Hydroxyconiferaldehyde + NADPH + H+ <=> 5-Hydroxyconiferyl alcohol + NADP+ (R06570, EC 1.1.1.195). Catalysed by cinnamyl-alcohol dehydrogenase: 108992460, 108992461, 108992462, 108992463, 108993676, 108994266, 108996320, 109014223, 109019241; cinnamyl-alcohol dehydrogenase: 108981442.
5-Hydroxyferuloyl-CoA => Sinapoyl-CoA. 5-Hydroxyferuloyl-CoA + S-Adenosyl-L-methionine <=> Sinapoyl-CoA + S-Adenosyl-L-homocysteine (R06578, EC 2.1.1.104). Catalysed by caffeoyl-CoA O-methyltransferase: 108988942, 108989769, 108989770, 108999180.
Sinapoyl-CoA => Sinapoyl aldehyde. Sinapoyl aldehyde + CoA + NADP+ <=> Sinapoyl-CoA + NADPH + H+ (R02220, EC 1.2.1.44). Catalysed by cinnamoyl-CoA reductase: 109010062, 109010995.
Sinapoyl aldehyde => Sinapate. Sinapoyl aldehyde + NAD+ + H2O <=> Sinapate + NADH + H+ (R07441, EC 1.2.1.68). Catalysed by coniferyl-aldehyde dehydrogenase: 108992687, 108992688, 108997880, 108997881, 109004652, 109004654, 109004656.
Sinapate => Sinapoyl-CoA. ATP + Sinapate + CoA <=> AMP + Diphosphate + Sinapoyl-CoA (R02221, EC 6.2.1.12). Catalysed by 4-coumarate--CoA ligase: 108980442, 108982339, 108986343, 108986576, 108986577, 108988342, 108992542, 108998277, 108998878, 108998879, 108998911, 109003193, 109008312, 109020728.
Sinapoyl aldehyde => Sinapate. Sinapoyl aldehyde + NADP+ + H2O <=> Sinapate + NADPH + H+ (R07442, EC 1.2.1.68). Catalysed by coniferyl-aldehyde dehydrogenase: 108992687, 108992688, 108997880, 108997881, 109004652, 109004654, 109004656.
Ferulate => 5-Hydroxyferulic acid. Ferulate + NADPH + H+ + Oxygen <=> 5-Hydroxyferulic acid + NADP+ + H2O (R07440, EC 1.14.13.-). Catalysed by ferulate-5-hydroxylase: 108992054, 109010690.
5-Hydroxyferulic acid => Sinapate. S-Adenosyl-L-methionine + 5-Hydroxyferulic acid <=> S-Adenosyl-L-homocysteine + Sinapate (R02379, EC 2.1.1.68). Catalysed by caffeic acid 3-O-methyltransferase / acetylserotonin O-methyltransferase / flavone 3'-O-methyltransferase: 108981438, 108984504, 108984894, 108988282, 108988354, 108996985, 108997950, 109001928, 109007527, 109016296, 109017756, 109019627, 109019628, 118343751.
5-Hydroxyferulic acid => 5-Hydroxyferuloyl-CoA. 5-Hydroxyferulic acid + CoA + ATP <=> 5-Hydroxyferuloyl-CoA + AMP + Diphosphate (R06583, EC 6.2.1.12). Catalysed by 4-coumarate--CoA ligase: 108980442, 108982339, 108986343, 108986576, 108986577, 108988342, 108992542, 108998277, 108998878, 108998879, 108998911, 109003193, 109008312, 109020728.
Coniferyl aldehyde => Ferulate. Coniferyl aldehyde + H2O + NADP+ <=> Ferulate + NADPH + H+ (R05701, EC 1.2.1.68). Catalysed by coniferyl-aldehyde dehydrogenase: 108992687, 108992688, 108997880, 108997881, 109004652, 109004654, 109004656.
Caffeate => Caffeoyl-CoA. ATP + Caffeate + CoA <=> AMP + Diphosphate + Caffeoyl-CoA (R01943, EC 6.2.1.12). Catalysed by 4-coumarate--CoA ligase: 108980442, 108982339, 108986343, 108986576, 108986577, 108988342, 108992542, 108998277, 108998878, 108998879, 108998911, 109003193, 109008312, 109020728.
Caffeate => Ferulate. S-Adenosyl-L-methionine + Caffeate <=> S-Adenosyl-L-homocysteine + Ferulate (R03366, EC 2.1.1.68). Catalysed by caffeic acid 3-O-methyltransferase / acetylserotonin O-methyltransferase / flavone 3'-O-methyltransferase: 108981438, 108984504, 108984894, 108988282, 108988354, 108996985, 108997950, 109001928, 109007527, 109016296, 109017756, 109019627, 109019628, 118343751.
4-Coumaryl alcohol => 4-Hydroxycinnamyl alcohol 4-D-glucoside. UDP-glucose + 4-Coumaryl alcohol <=> UDP + 4-Hydroxycinnamyl alcohol 4-D-glucoside (R04005, EC 2.4.1.111). Catalysed by coniferyl-alcohol glucosyltransferase: 108991235, 108991273, 108995304, 108995305.
4-Coumaryl alcohol <=> p-Hydroxyphenyl lignin (R04007, EC 1.11.1.7). Catalysed by peroxidase: 108979079, 108979327, 108979445, 108979685, 108979790, 108980296, 108981424, 108981686, 108982099, 108982307, 108982758, 108983137, 108984222, 108984927, 108985677, 108986241, 108986243, 108986244, 108987099, 108988382, 108988546, 108988550, 108989194, 108989409, 108989957, 108989963, 108990584, 108991044, 108991316, 108991758, 108991945, 108991997, 108992318, 108992831, 108993550, 108993893, 108995760, 108996632, 108996761, 108996904, 108996919, 108996920, 108996989, 108997027, 108997653, 108998935, 108999285, 108999320, 109000934, 109001609, 109001633, 109001634, 109003691, 109004171, 109004411, 109005121, 109005199, 109005372, 109005406, 109005636, 109006124, 109006235, 109006470, 109006744, 109006824, 109006832, 109007078, 109007091, 109007092, 109007093, 109007523, 109007603, 109007617, 109007685, 109008841, 109009576, 109010773, 109011145, 109011226, 109011944, 109013790, 109020639, 109020700, 109020926, 109020930, 109021383, 109021385, 109021437; peroxiredoxin 6: 109001164.
5-O-Caffeoylshikimic acid => Caffeate. 5-O-Caffeoylshikimic acid + H2O <=> Caffeate + Shikimate (R10701, EC 3.1.1.-). Catalysed by caffeoylshikimate esterase: 108986192, 108986861, 108987086, 108988223, 108996382, 108996542, 109003020.

## Compounds on the reference map, across all species
L-Phenylalanine; L-Tyrosine; p-Coumaroyl-CoA; Spermidine; Caffeoyl-CoA; Feruloyl-CoA; Sinapoyl-CoA; trans-Cinnamate; Sinapate; Cinnamoyl-CoA; Coniferyl alcohol; Coniferin; 4-Coumarate; Chlorogenate; Cinnamaldehyde; Sinapine; 1-O-Sinapoyl-beta-D-glucose; Caffeate; Ferulate; Syringin; Sinapyl alcohol; 4-Coumaryl alcohol; Coniferyl aldehyde; Sinapoyl malate; 4-Coumaroylshikimate; 3-(2-Carboxyethenyl)-cis,cis-muconate; 4-Hydroxycinnamyl aldehyde; Sinapoyl aldehyde; 5-Hydroxyferulic acid; 4-Hydroxystyrene; 4-Hydroxycinnamyl alcohol 4-D-glucoside; 4-Vinylcatechol; Anethole; 5-O-Caffeoylshikimic acid; Estragole; Eugenol; Methyleugenol; Isoeugenol; Methylisoeugenol; Caffeic aldehyde; 5-Hydroxyferuloyl-CoA; 5-Hydroxyconiferaldehyde; 5-Hydroxyconiferyl alcohol; Caffeyl alcohol; p-Coumaroyl quinic acid; p-Hydroxyphenyl lignin; Guaiacyl lignin; Syringyl lignin; 5-Hydroxy-guaiacyl lignin; Chavicol; N1,N5,N10-Tricoumaroyl spermidine; N1,N5,N10-Tricaffeoyl spermidine; N1,N5,N10-Triferuloyl spermidine; N1,N5,N10-Tri(hydroxyferuloyl) spermidine; N1,N5-Di(hydroxyferuloyl)-N10-sinapoyl spermidine; Coniferyl acetate; Isochavicol; Coumaryl acetate

This pathway is Phenylpropanoid biosynthesis - Juglans regia (English walnut).
KEGG pathway jre00940
Class: Metabolism > Biosynthesis of other secondary metabolites

Phenylpropanoids are a group of plant secondary metabolites derived from phenylalanine and having a wide variety of functions both as structural and signaling molecules. Phenylalanine is first converted to cinnamic acid by deamination. It is followed by hydroxylation and frequent methylation to generate coumaric acid and other acids with a phenylpropane (C6-C3) unit. Reduction of the CoA-activated carboxyl groups of these acids results in the corresponding aldehydes and alcohols. The alcohols are called monolignols, the starting compounds for biosynthesis of lignin.

## Modules complete in this genome
Flavanone biosynthesis, phenylalanine => naringenin (M00137)
Monolignol biosynthesis, phenylalanine/tyrosine => monolignol (M00039)

## Related pathways
Ubiquinone and other terpenoid-quinone biosynthesis; Phenylalanine, tyrosine and tryptophan biosynthesis; Flavonoid biosynthesis; Stilbenoid, diarylheptanoid and gingerol biosynthesis
